Cobalamine/B12 biosynthesis in Sutcliffiella cohnii DSM 6307

Genome GCF_002250055.1 (Bacilli); 3 of 24 orthologous groups present.

- CysG, Uroporphyrinogen-III C-methyltransferase (COG0007; EC 2.1.1.107): BC6307_RS05250 (WP_084380173.1, 488 aa)
- PduO, Cob(II)alamin adenosyltransferase (COG2096; EC 2.5.1.17): BC6307_RS02805 (WP_066420697.1, 185 aa)
- SirB, Sirohydrochlorin ferrochelatase (COG2138; EC 4.99.1.3): BC6307_RS05235 (WP_066412133.1, 254 aa)
Not found in this genome: CobF (COG2243), CobJ (COG1010), CobM (COG2875), CobK (COG2099), CobL (COG2241), CobL (COG2242), CobH (COG2082), CobB (COG1797), CobN (COG1429), CobT2 (COG4547), BtuR (COG2109), CobQ (COG1492), CbiB (COG1270), CobY (COG2266), CobU (COG2087), CobS (COG0368), CbiK (COG4822), CbiG (COG2073), CbiD (COG1903), CobT (COG2038), CbiZ (COG1865)
